Pathway: Cysteine and methionine metabolism - Wukongibacter baidiensis DY30321
KEGG pathway wbd00270
Organism: Wukongibacter baidiensis DY30321
Derived from the reference map by orthology, which does not show that the pathway is active here.
Only part of this genome's gene assignments is listed here.
Class: Metabolism > Amino acid metabolism

Cysteine and methionine are sulfur-containing amino acids. Cysteine is synthesized from serine through different pathways in different organism groups. In bacteria and plants, cysteine is converted from serine (via acetylserine) by transfer of hydrogen sulfide. In animals, methionine-derived homocysteine is used as sulfur source and its condensation product with serine (cystathionine) is converted to cysteine. Cysteine is metabolized to pyruvate in multiple routes. Methionine is an essential amino acid, which animals cannot synthesize. In bacteria and plants, methionine is synthesized from aspartate. S-Adenosylmethionine (SAM), synthesized from methionine and ATP, is a methyl group donor in many important transfer reactions including DNA methylation for regulation of gene expression. SAM may also be used to regenerate methionine in the methionine salvage pathway.

## Reactions
  L-Methionine => S-Adenosyl-L-methionine. Orthophosphate + Diphosphate + S-Adenosyl-L-methionine <=> ATP + L-Methionine + H2O (R00177, EC 2.5.1.6). Catalysed by S-adenosylmethionine synthetase: metK (R9X47_19200).
